UMP biosynthesis via de novo pathway in Chloroceryle aenea

Class: Pyrimidine metabolism. Proteins placed by automatic annotation (unreviewed entries).

Sub-pathway: orotate from (S)-dihydroorotate (quinone route)
Step 1 of 1: dihydroorotate dehydrogenase (quinone) (EC 1.3.5.2). Genes: Dhodh (CHLAEN_R04646, A0A7K9TP19)
  (S)-dihydroorotate + a quinone = orotate + a quinol [RHEA:30187]

Sub-pathway: UMP from orotate
Step 2 of 2: orotidine-5'-phosphate decarboxylase (EC 4.1.1.23); orotate phosphoribosyltransferase (EC 2.4.2.10). Genes: Umps (CHLAEN_R12531, A0A7K9U572)
  orotidine 5'-phosphate + H(+) = UMP + CO2 [RHEA:11596]
  orotidine 5'-phosphate + diphosphate = orotate + 5-phospho-alpha-D-ribose 1-diphosphate [RHEA:10380]
